Mgme1
Organism: Mus musculus (translated from human by orthology)
Evidence: text mining, prediction, high-throughput screens or automatic expansion of pathway diagrams; not curated as such by hand
Identifier: Q9CXC3
Protein name: Mitochondrial genome maintenance exonuclease 1

Text-mined or predicted regulation:
- E2f4 (Transcription factor E2F4) regulates transcription of Mgme1 [HTRIdb, PAZAR, DoRothEA confidence D; PMID 17531812]
- Transcription factors without a cited paper, each regulates transcription of Mgme1: Cebpa, Foxa1, Gata2, Hnf4a, Mitf [PAZAR, DoRothEA confidence D]; E2f1, Hnf4g, Irf3, Jun, Jund, Maff, Mafk, Myc, Nr3c1, Sin3a, Srebf1, Srebf2, Tfap2c, Zbtb33, Zfp110, Zfp369 [ENCODE-proximal]